Organism: Antrodiella citrinella. Proteins placed by automatic annotation (unreviewed entries).

Other members. Genes: EUX98_g3542 (A0A4S4MWB0)

Pathway: pyridoxal 5'-phosphate salvage (cofactor metabolism) in Antrodiella citrinella.
